L-aspartate degradation II

Organism: Vitis vinifera
Source: GrapeCyc enzyme list, placed on PMN pathways by enzyme name (computationally predicted pathway/genome database)

Identifier: MALATE-ASPARTATE-SHUTTLE-PWY
Pathway class: Generation of Precursor Metabolites and Energy
Evidence in the reference record: computational

Summary (from the reference record of this pathway):
In this eukaryotic route of aspartate degradation, aspartate is converted to malate as part of the reversible malate-aspartate shuttle. This pathway spans the mitochondrial and cytoplasmic spaces, transferring reducing equivalents across the mitochondrial membrane. It is one of several shuttle mechanisms used to transfer electrons from cytosolic NADH produced by glycolysis into the mitochondrion, because NADH itself cannot cross the inner mitochondrial membrane. Inside the mitochondrion, NADH can be oxidized by the electron transport chain to produce ATP.

In the cytosolic reactions of this shuttle shown here, oxaloacetate produced by transamination of aspartate is reduced to malate by electrons from NADH. Malate is transported into the mitochondrial matrix via the malate-α-ketoglutarate carrier. There, malate is oxidized by NAD+ back to oxaloacetate, forming NADH. Mitochondrial oxaloacetate (which also does not readily cross the inner mitochondrial membrane) is transaminated to aspartate, which can be transported back to the cytosol via the glutamate-aspartate carrier. In the cytosol, oxaloacetate is regenerated by transamination of aspartate. Because this shuttle is reversible, electrons from NADH are brought into the mitochondrion when the NADH/NAD+ ratio is higher in the cytosol than in the mitochondrial matrix. The malate-aspartate shuttle yields approximately 3 molecules of ATP per molecule of cytosolic NADH [Voet04].

In mammals, this shuttle is found in liver, heart and kidney. The malate-aspartate shuttle may be present in fungi [PMID 14622413]. In plants, however, a malate/oxaloacetate shuttle has been described [PMID 14671011].

In another route of aspartate degradation in eukaryotes and prokaryotes, aspartate is converted to the corresponding keto acid, oxaloacetate (a TCA cycle I (prokaryotic) intermediate), by the transamination reaction shown here (see pathway L-aspartate degradation I). This reversible reaction also biosynthesizes aspartate (see pathway L-aspartate biosynthesis). In addition, aspartate is a precursor for many other compounds including lysine, threonine, methionine and NAD+ (see aspartate superpathway and pathway L-aspartate biosynthesis). In mammals and most land vertebrates, aspartate can also be degraded by entering the urea cycle at the point of citrulline, and is ultimately converted to fumarate (see pathway urea cycle). In prokaryotes, aspartate can be degraded to fumarate by aspartate ammonia-lyase (see pathway L-glutamate degradation II).

Steps:
1. L-aspartate + 2-oxoglutarate <=> oxaloacetate + L-glutamate (EC 2.6.1.1; ASPAMINOTRANS-RXN)
   enzyme: aspartate transaminase, encoded by Vitvi18g00362, Vitvi08g00824, Vitvi14g02697, Vitvi04g00328, Vitvi04g00537, Vitvi16g00853, Vitvi11g00318, Vitvi11g00848, Vitvi05g01181, Vitvi11g04052, Vitvi12g00158, Vitvi14g01323, Vitvi07g01783
2. oxaloacetate + NADH + H+ <=> (S)-malate + NAD+ (EC 1.1.1.37; MALATE-DEH-RXN)
   enzyme: malate dehydrogenase, encoded by Vitvi07g03070, Vitvi07g04157, Vitvi03g00785, Vitvi01g02240, Vitvi08g04046, Vitvi01g04006, Vitvi14g01964, Vitvi09g00301, Vitvi03g04328, Vitvi04g00009, Vitvi13g00700, Vitvi19g00138, Vitvi10g00554, Vitvi19g01442, Vitvi00g04086, Vitvi00g04111, Vitvi11g00272, Vitvi00g04378, Vitvi00g04380, Vitvi02g01526, Vitvi15g00628, Vitvi17g00607

Genes (35): Vitvi18g00362, Vitvi08g00824, Vitvi14g02697, Vitvi04g00328, Vitvi04g00537, Vitvi16g00853, Vitvi11g00318, Vitvi11g00848, Vitvi05g01181, Vitvi11g04052, Vitvi12g00158, Vitvi14g01323, Vitvi07g01783, Vitvi07g03070, Vitvi07g04157, Vitvi03g00785, Vitvi01g02240, Vitvi08g04046, Vitvi01g04006, Vitvi14g01964, Vitvi09g00301, Vitvi03g04328, Vitvi04g00009, Vitvi13g00700, Vitvi19g00138, Vitvi10g00554, Vitvi19g01442, Vitvi00g04086, Vitvi00g04111, Vitvi11g00272, Vitvi00g04378, Vitvi00g04380, Vitvi02g01526, Vitvi15g00628, Vitvi17g00607
